Malonyl-CoA biosynthesis in Sphingobacterium athyrii

Class: Lipid metabolism. Proteins placed by automatic annotation (unreviewed entries).

Sub-pathway: malonyl-CoA from acetyl-CoA
Step 1 of 1: biotin carboxylase (EC 6.3.4.14). Genes: accC (DCO56_21940, A0A363NN22)
  N(6)-biotinyl-L-lysyl-[protein] + hydrogencarbonate + ATP = N(6)-carboxybiotinyl-L-lysyl-[protein] + ADP + phosphate + H(+) [RHEA:13501]
Step 1 of 1: acetyl-CoA carboxytransferase (EC 2.1.3.15). Genes: accA (DCO56_27955, A0A363NKQ1), accD (DCO56_22510, A0A363NNG0)
  N(6)-carboxybiotinyl-L-lysyl-[protein] + acetyl-CoA = N(6)-biotinyl-L-lysyl-[protein] + malonyl-CoA [RHEA:54728]
